# Oxidative phosphorylation - Jonesia denitrificans
KEGG pathway jde00190
Organism: Jonesia denitrificans (Prokaryotes > Bacteria > Actinomycetota > Jonesia)
Projected from a reference pathway through KEGG orthologs, so not all of it need apply to this organism.
Class: Metabolism > Energy metabolism

## Reactions
Ubiquinone + NADH + H+ => Ubiquinol + NAD+. Ubiquinone + NADH + H+ + 4 H+ <=> Ubiquinol + NAD+ + 4 H+ (R11945, EC 7.1.1.2). Catalysed by NADH-quinone oxidoreductase subunit A: Jden_0539; NADH-quinone oxidoreductase subunit B: Jden_0540; NADH-quinone oxidoreductase subunit C: Jden_0541.

## Modules complete in this genome
NADH:quinone oxidoreductase, prokaryotes (M00144)
Succinate dehydrogenase, prokaryotes (M00149)
Cytochrome bc1 complex respiratory unit (M00151)
Cytochrome c oxidase, prokaryotes (M00155)
F-type ATPase, prokaryotes and chloroplasts (M00157)
